Organism: Streptomyces finlayi. Proteins placed by automatic annotation (unreviewed entries).

Other members. Genes: F0344_32855 (A0A7G7BTU2)

Pathway: Fe-Mo cofactor biosynthesis (cofactor biosynthesis) in Streptomyces finlayi.
